Organism: Halorubrum tropicale. Proteins placed by automatic annotation (unreviewed entries).

Member: geranylgeranylglycerol-phosphate geranylgeranyltransferase (EC 2.5.1.42). Genes: ubiA (AMR74_04800, A0A0N0UB87)
  sn-3-O-(geranylgeranyl)glycerol 1-phosphate + (2E,6E,10E)-geranylgeranyl diphosphate = 2,3-bis-O-(geranylgeranyl)-sn-glycerol 1-phosphate + diphosphate [RHEA:18109]
Member: sn-glycerol-1-phosphate dehydrogenase (EC 1.1.1.261). Genes: egsA (AMR74_08360, A0A0N0BR70)
  sn-glycerol 1-phosphate + NAD(+) = dihydroxyacetone phosphate + NADH + H(+) [RHEA:21412]
  sn-glycerol 1-phosphate + NADP(+) = dihydroxyacetone phosphate + NADPH + H(+) [RHEA:21416]
Member: phosphoglycerol geranylgeranyltransferase (EC 2.5.1.41). Genes: AMR74_12630 (A0A0N0BQR1)
  sn-glycerol 1-phosphate + (2E,6E,10E)-geranylgeranyl diphosphate = sn-3-O-(geranylgeranyl)glycerol 1-phosphate + diphosphate [RHEA:23404]
Member: CDP-2,3-bis-(O-geranylgeranyl)-sn-glycerol synthase (EC 2.7.7.67). Genes: carS (AMR74_12660, A0A0N0BQR9)
  2,3-bis-O-(geranylgeranyl)-sn-glycerol 1-phosphate + CTP + H(+) = CDP-2,3-bis-O-(geranylgeranyl)-sn-glycerol + diphosphate [RHEA:25690]

Pathway: glycerophospholipid metabolism (membrane lipid metabolism) in Halorubrum tropicale.
